One subsystem of Gut microbiome atlas model msp_1282, a genome-scale metabolic model of unclassified Oscillibacter (metagenomic species pangenome msp_1282): 5 reactions.
The model file names no subsystems; reactions are grouped by the subsystem or pathway that their identifiers have in BiGG, VMH, KEGG or MetaCyc, so a group may be only a fragment of its pathway.

1. 1-(5-Phospho-D-ribosyl)-ATP:pyrophosphate phosphoribosyl-transferase, EC 2.4.2.17
   ATP + PRPP => PPi + Phosphoribosyl-ATP  (cytosol)

2. L-Histidinol-phosphate phosphohydrolase, EC 3.1.3.15
   H2O + L-histidinol-phosphate => Phosphate + H+ + L-Histidinol  (cytosol)

3. 5-Amino-2-oxopentanoate:2-oxoglutarate aminotransferase, EC 2.6.1.9
   2-Oxoglutarate + L-histidinol-phosphate <=> L-Glutamate + imidazole acetol-phosphate  (cytosol)

4. Imidazole acetaldehyde:NAD+ oxidoreductase, EC 1.2.1.3
   H2O + NAD + Imidazole acetaldehyde => NADH + 2 H+ + 4-Imidazoleacetate  (cytosol)

5. 3-Methylimidazole acetaldehyde:NAD+ oxidoreductase, EC 1.2.1.5
   H2O + NAD + Methylimidazoleacetaldehyde => NADH + 2 H+ + Methylimidazoleacetate  (cytosol)

Subsystem: Histidine metabolism